(R)-pantothenate biosynthesis in Mycobacterium [tuberculosis] TKK-01-0051

Class: Cofactor biosynthesis. Proteins placed by automatic annotation (unreviewed entries).

Sub-pathway: (R)-pantoate from 3-methyl-2-oxobutanoate
Step 1 of 2: 3-methyl-2-oxobutanoate hydroxymethyltransferase (EC 2.1.2.11). Genes: panB (K875_03505, A0A051TUH5)
  (6R)-5,10-methylene-5,6,7,8-tetrahydrofolate + 3-methyl-2-oxobutanoate + H2O = 2-dehydropantoate + (6S)-5,6,7,8-tetrahydrofolate [RHEA:11824]
Step 2 of 2: 2-dehydropantoate 2-reductase (EC 1.1.1.169). Genes: K875_00988 (A0A051UHQ2)
  (R)-pantoate + NADP(+) = 2-dehydropantoate + NADPH + H(+) [RHEA:16233]

Sub-pathway: beta-alanine from L-aspartate
Step 1 of 1: aspartate 1-decarboxylase (EC 4.1.1.11). Genes: panD (K875_05384, A0A051TTZ7)
  L-aspartate + H(+) = beta-alanine + CO2 [RHEA:19497]

Sub-pathway: (R)-pantothenate from (R)-pantoate and beta-alanine
Step 1 of 1: pantoate--beta-alanine ligase (AMP-forming) (EC 6.3.2.1). Genes: panC (K875_05385, A0A051TSA5)
  (R)-pantoate + beta-alanine + ATP = (R)-pantothenate + AMP + diphosphate + H(+) [RHEA:10912]
